One subsystem of AGORA2 Actinomyces odontolyticus F0309, a genome-scale metabolic model of Actinomyces odontolyticus F0309, version 2.01: 5 reactions and 6 genes.

- Hydrogen peroxide + Hydantoin-5-propionate <=> 4-Imidazolone-5-propanoate + H2O + O2 in the cytosol. 4-imidazolone-5-propanoate:oxygen oxidoreductase, encoded by WP_004565661.1.
- N-Formimidoyl-L-glutamate + H2O + H+ => Formamide + L-glutamate in the cytosol. formimidoylglutamase (EC 3.5.3.8), encoded by HMPREF0970_RS00555.
- H+ + L-histidine => CO2 + Histamine in the cytosol. Histidine Decarboxylase (EC 4.1.1.22, 4.1.1.28), encoded by WP_004565362.1.
- H2O + N-Formyl-L-aspartate <=> L-aspartate + Formate in the cytosol. N-Formyl-L-aspartate amidohydrolase, encoded by HMPREF0970_RS00465 or WP_003793899.1.
- 1-(5-Phosphoribosyl)-5-[(5-phosphoribosylamino)methylideneamino]imidazole-4-carboxamide <=> 5-[(5-phospho-1-deoxyribulos-1-ylamino)methylideneamino]-1-(5-phosphoribosyl)imidazole-4-carboxamide in the cytosol. 1-(5-phosphoribosyl)-5-[(5-phosphoribosylamino)methylideneamino)imidazole-4-carboxamide isomerase (EC 5.3.1.16), encoded by 649742.3.1563_6.peg.

Subsystem: Histidine metabolism